# Peroxisome - Paracoccidioides brasiliensis
KEGG pathway pbn04146
Organism: Paracoccidioides brasiliensis (Eukaryotes > Fungi > Ascomycetes > Eurotiomycetes)
Genes are placed on KEGG's reference pathway by orthology. The organism may not use every step.
Class: Cellular Processes > Transport and catabolism

## Interactions and regulation (reference wiring, genes placed by orthology)
  Key: -> activation, -| inhibition, => induced expression, =| repressed expression, --- binding, -+- dissociation, ..> indirect effect, -/- lost interaction, ... state change.
  PADG_08559 [PEX1] is linked to PADG_00061 [PEX6] (relation type not given)
  PADG_02551 [PEX13] is linked to PADG_00572 [PEX14] (relation type not given)

## Genes
  PADG_08084: uncharacterized protein [K13335]
  PADG_00828: uncharacterized protein [K13337]
  PADG_08559: AAA family ATPase peroxin 1 [K13338; EC 3.6.4.-]
  PADG_00061: AAA family ATPase peroxin 6 [K13339; EC 3.6.4.-]
  PADG_00741: uncharacterized protein [K13341]
  PADG_00572: uncharacterized protein [K13343]
  PADG_02551: peroxin PEX13 [K13344]
  PADG_01040: ubiquitin-protein ligase peroxin 12 [K13345]
  PADG_07284: ubiquitin-protein ligase peroxin 10 [K13346; EC 2.3.2.27]
  PADG_07613: uncharacterized protein [K06664; EC 2.3.2.27, 2.3.2.36]
  PADG_08603: uncharacterized protein [K13348]
  PADG_02491: uncharacterized protein [K13350]
  PADG_08510: uncharacterized protein [K13352]
  PADG_08343: uncharacterized protein [K13354]
  PADG_11446: uncharacterized protein [K12261; EC 4.1.2.63]
  PADG_07500: uncharacterized protein [K01796; EC 5.1.99.4]
  PADG_12125: uncharacterized protein [K00477; EC 1.14.11.18]
  PADG_05119: uncharacterized protein [K00232; EC 1.3.3.6]
  PADG_05120: uncharacterized protein [K00232; EC 1.3.3.6]
  PADG_02991: uncharacterized protein [K00232; EC 1.3.3.6]
  PADG_04543: uncharacterized protein [K08764; EC 2.3.1.176]
  PADG_00382: uncharacterized protein [K07513; EC 2.3.1.16]
  PADG_01687: uncharacterized protein [K07513; EC 2.3.1.16]
  PADG_03194: uncharacterized protein [K07513; EC 2.3.1.16]
  PADG_02789: uncharacterized protein [K07513; EC 2.3.1.16]
  PADG_02632: uncharacterized protein [K13237; EC 1.3.1.124]
  PADG_06425: uncharacterized protein [K12663; EC 5.3.3.21]
  PADG_02144: ATP-binding cassette long-chain fatty acid transporter PXA2 [K15628; EC 7.6.2.4]
  PADG_11673: uncharacterized protein [K15628; EC 7.6.2.4]
  PADG_00434: uncharacterized protein [K01897; EC 6.2.1.3]
  PADG_12430: uncharacterized protein [K01897; EC 6.2.1.3]
  PADG_06345: uncharacterized protein [K01897; EC 6.2.1.3]
  PADG_04774: dodecenoyl-CoA isomerase [K13239; EC 5.3.3.8]
  PADG_07570: NAD(+) diphosphatase [K03426; EC 3.6.1.22]
  PADG_07023: carnitine O-acetyltransferase CAT2 [K00624; EC 2.3.1.7]
  PADG_02939: uncharacterized protein [K00624; EC 2.3.1.7]
  PADG_04112: mevalonate kinase [K00869; EC 2.7.1.36]
  PADG_03020: alanine--glyoxylate transaminase [K00830; EC 2.6.1.44, 2.6.1.45, 2.6.1.51]
  PADG_05502: uncharacterized protein [K00273; EC 1.4.3.3]
  PADG_04249: isocitrate dehydrogenase [NADP], mitochondrial [K00031; EC 1.1.1.42]
  PADG_00580: uncharacterized protein [K00306; EC 1.5.3.1, 1.5.3.7]
  PADG_07031: uncharacterized protein [K01640; EC 4.1.3.4]
  PADG_02810: uncharacterized protein [K11517; EC 1.1.3.15]
  PADG_04740: catalase A [K03781; EC 1.11.1.6]
  PADG_00225: uncharacterized protein [K03781; EC 1.11.1.6]
  PADG_00324: catalase A [K03781; EC 1.11.1.6]
  PADG_04912: uncharacterized protein [K11187; EC 1.11.1.24]
  PADG_07418: superoxide dismutase [Cu-Zn] [K04565; EC 1.15.1.1]
  PADG_01755: superoxide dismutase SOD2 [K04564; EC 1.15.1.1]
  PADG_01954: uncharacterized protein [K04564; EC 1.15.1.1]
  PADG_01263: uncharacterized protein [K04564; EC 1.15.1.1]
  PADG_01474: uncharacterized protein [K08726; EC 3.3.2.10, 3.1.3.76]
  PADG_06197: xanthine dehydrogenase, molybdopterin binding subunit [K00106; EC 1.17.1.4, 1.17.3.2]
  PADG_01660: xanthine dehydrogenase [K00106; EC 1.17.1.4, 1.17.3.2]
